L-lysine degradation via saccharopine pathway in Xylaria flabelliformis

Class: Amino-acid degradation. Proteins placed by automatic annotation (unreviewed entries).

Other members. Genes: FHL15_010508 (A0A553HKT9)
